Ribosome 30S subunit in Profundibacter amoris BAR1

Genome GCF_003544895.1 (Alphaproteobacteria); 21 of 21 orthologous groups present.

- RpsA, Ribosomal protein S1 (COG0539): BAR1_RS03390 (WP_267128385.1, 561 aa)
- RpsB, Ribosomal protein S2 (COG0052): BAR1_RS08015 (WP_118942536.1, 283 aa)
- RpsC, Ribosomal protein S3 (COG0092): BAR1_RS00590 (WP_118941219.1, 235 aa)
- RpsD, Ribosomal protein S4 or related protein (COG0522): BAR1_RS13375 (WP_118943482.1, 206 aa)
- RpsE, Ribosomal protein S5 (COG0098): BAR1_RS00645 (WP_118941230.1, 189 aa)
- RpsF, Ribosomal protein S6 (COG0360): BAR1_RS06310 (WP_118942238.1, 117 aa)
- RpsG, Ribosomal protein S7 (COG0049): BAR1_RS00540 (WP_118941209.1, 156 aa)
- RpsH, Ribosomal protein S8 (COG0096): BAR1_RS00630 (WP_118941227.1, 130 aa)
- RpsI, Ribosomal protein S9 (COG0103): BAR1_RS08330 (WP_118942594.1, 168 aa)
- RpsJ, Ribosomal protein S10 (COG0051): BAR1_RS00555 (WP_118941212.1, 102 aa)
- RpsK, Ribosomal protein S11 (COG0100): BAR1_RS00685 (WP_118941238.1, 129 aa)
- RpsL, Ribosomal protein S12 (COG0048): BAR1_RS00535 (WP_118941208.1, 123 aa)
- RpsM, Ribosomal protein S13 (COG0099): BAR1_RS00680 (WP_118941237.1, 122 aa)
- RpsN, Ribosomal protein S14 (COG0199): BAR1_RS00625 (WP_118941226.1, 101 aa)
- RpsO, Ribosomal protein S15P/S13E (COG0184): BAR1_RS14635 (WP_118943711.1, 89 aa)
- RpsP, Ribosomal protein S16 (COG0228): BAR1_RS16130 (WP_118943977.1, 126 aa)
- RpsQ, Ribosomal protein S17 (COG0186): BAR1_RS00605 (WP_118941222.1, 76 aa)
- RpsR, Ribosomal protein S18 (COG0238): BAR1_RS06305 (WP_118942237.1, 75 aa)
- RpsS, Ribosomal protein S19 (COG0185): BAR1_RS00580 (WP_118941217.1, 92 aa)
- RpsT, Ribosomal protein S20 (COG0268): BAR1_RS17825 (WP_118944279.1, 87 aa)
- RpsU, Ribosomal protein S21 (COG0828): BAR1_RS14320 (WP_118943652.1, 68 aa)
